External stimuli response > pathogen > effector-triggered immunity (ETI) network > RIN4-RPM1 immune signalling
Vanilla planifolia, MapMan bin assignment (PLAZA 5.0)

Identifier: 26.9.2.2
Parent bin: External stimuli response > pathogen > effector-triggered immunity (ETI) network
Child terms with annotated genes: External stimuli response > pathogen > effector-triggered immunity (ETI) network > RIN4-RPM1 immune signalling > RPM1-interacting factor (RIN4) (3); External stimuli response > pathogen > effector-triggered immunity (ETI) network > RIN4-RPM1 immune signalling > RIN4-protein kinase (RIPK) (1); External stimuli response > pathogen > effector-triggered immunity (ETI) network > RIN4-RPM1 immune signalling > RIN4-regulatory factor (GCN4) (2)

External stimuli response > pathogen > effector-triggered immunity (ETI) network > RIN4-RPM1 immune signalling > RPM1-interacting factor (RIN4) (3):
- HPP92_001418
- HPP92_008217
- HPP92_020221

External stimuli response > pathogen > effector-triggered immunity (ETI) network > RIN4-RPM1 immune signalling > RIN4-protein kinase (RIPK) (1):
- HPP92_016202

External stimuli response > pathogen > effector-triggered immunity (ETI) network > RIN4-RPM1 immune signalling > RIN4-regulatory factor (GCN4) (2):
- HPP92_016895
- HPP92_016893
